L-phenylalanine biosynthesis in Salicibibacter cibarius

Class: Amino-acid biosynthesis. Proteins placed by automatic annotation (unreviewed entries).

Sub-pathway: phenylpyruvate from prephenate
Step 1 of 1: prephenate dehydratase (EC 4.2.1.51). Genes: pheA (HUG15_08755, A0A7T6Z280)
  prephenate + H(+) = 3-phenylpyruvate + CO2 + H2O [RHEA:21648]
